EMBL GEMs Dickeya zeae Ech586: Cell Envelope Biosynthesis
Organism: Dickeya zeae Ech586
134 reactions and 65 genes.
The model file names no subsystems; reactions are grouped by the subsystem or pathway that their identifiers have in BiGG, VMH, KEGG or MetaCyc, so a group may be only a fragment of its pathway.

1. 3-oxoacyl-[acyl-carrier-protein] reductase (n-C4:0), EC 1.1.1.100
   Acetoacetyl-ACP + H+ + NADPH ⇌ (3R)-3-Hydroxyacyl-[acyl-carrier protein] + NADP+  (cytosol)
   Genes: WP_012883192.1 or WP_012884280.1

2. 3-hydroxyacyl-[acyl-carrier-protein] dehydratase (n-C4:0), EC 4.2.1.58
   (3R)-3-Hydroxyacyl-[acyl-carrier protein] → But-2-enoyl-[acyl-carrier protein] + H2O  (cytosol)
   Genes: WP_012883671.1 or WP_012884253.1 or WP_012886765.1

3. Enoyl-[acyl-carrier-protein] reductase (NADH) (n-C4:0), EC 2.3.1.-
   But-2-enoyl-[acyl-carrier protein] + H+ + NADH → Butyryl-ACP (n-C4:0ACP) + NAD+  (cytosol)
   Genes: WP_012884105.1 or WP_012884394.1

4. 3-oxoacyl-[acyl-carrier-protein] synthase (n-C6:0), EC 2.3.1.86
   Butyryl-ACP (n-C4:0ACP) + H+ + Malonyl-[acyl-carrier protein] → 3-Oxohexanoyl-[acyl-carrier protein] + Acyl carrier protein + CO2  (cytosol)
   Genes: WP_012884114.1 or WP_012884281.1 or WP_012885433.1 or WP_012886771.1 or WP_012886774.1

5. 3-oxoacyl-[acyl-carrier-protein] reductase (n-C6:0), EC 2.3.1.86
   3-Oxohexanoyl-[acyl-carrier protein] + H+ + NADPH ⇌ (R)-3-Hydroxyhexanoyl-[acyl-carrier protein] + NADP+  (cytosol)
   Genes: WP_012883192.1 or WP_012884280.1

6. 3-hydroxyacyl-[acyl-carrier-protein] dehydratase (n-C6:0), EC 4.2.1.59
   (R)-3-Hydroxyhexanoyl-[acyl-carrier protein] → H2O + Trans-Hex-2-enoyl-[acyl-carrier protein]  (cytosol)
   Genes: WP_012883671.1 or WP_012884253.1 or WP_012886765.1

7. Enoyl-[acyl-carrier-protein] reductase (NADH) (n-C6:0), EC 2.3.1.-
   H+ + NADH + Trans-Hex-2-enoyl-[acyl-carrier protein] → Hexanoyl-ACP (n-C6:0ACP) + NAD+  (cytosol)
   Genes: WP_012884105.1 or WP_012884394.1

8. 3-oxoacyl-[acyl-carrier-protein] synthase (n-C8:0), EC 2.3.1.86
   H+ + Hexanoyl-ACP (n-C6:0ACP) + Malonyl-[acyl-carrier protein] → 3-Oxooctanoyl-[acyl-carrier protein] + Acyl carrier protein + CO2  (cytosol)
   Genes: WP_012884114.1 or WP_012884281.1 or WP_012885433.1 or WP_012886771.1 or WP_012886774.1

9. 3-oxoacyl-[acyl-carrier-protein] reductase (n-C8:0), EC 2.3.1.86
   3-Oxooctanoyl-[acyl-carrier protein] + H+ + NADPH ⇌ (R)-3-Hydroxyoctanoyl-[acyl-carrier protein] + NADP+  (cytosol)
   Genes: WP_012883192.1 or WP_012884280.1

10. 3-hydroxyacyl-[acyl-carrier-protein] dehydratase (n-C8:0), EC 4.2.1.59
   (R)-3-Hydroxyoctanoyl-[acyl-carrier protein] → H2O + Trans-Oct-2-enoyl-[acyl-carrier protein]  (cytosol)
   Genes: WP_012883671.1 or WP_012884253.1 or WP_012886765.1

11. Enoyl-[acyl-carrier-protein] reductase (NADH) (n-C8:0), EC 2.3.1.-
   H+ + NADH + Trans-Oct-2-enoyl-[acyl-carrier protein] → NAD+ + Octanoyl-ACP (n-C8:0ACP)  (cytosol)
   Genes: WP_012884105.1 or WP_012884394.1

12. 3-oxoacyl-[acyl-carrier-protein] synthase (n-C10:0), EC 2.3.1.86
   H+ + Malonyl-[acyl-carrier protein] + Octanoyl-ACP (n-C8:0ACP) → 3-Oxodecanoyl-[acyl-carrier protein] + Acyl carrier protein + CO2  (cytosol)
   Genes: WP_012884114.1 or WP_012884281.1 or WP_012885433.1 or WP_012886771.1 or WP_012886774.1

13. 3-oxoacyl-[acyl-carrier-protein] reductase (n-C10:0), EC 2.3.1.86
   3-Oxodecanoyl-[acyl-carrier protein] + H+ + NADPH ⇌ (R)-3-Hydroxydecanoyl-[acyl-carrier protein] + NADP+  (cytosol)
   Genes: WP_012883192.1 or WP_012884280.1

14. 3-hydroxyacyl-[acyl-carrier-protein] dehydratase (n-C10:0), EC 4.2.1.59
   (R)-3-Hydroxydecanoyl-[acyl-carrier protein] → H2O + Trans-Dec-2-enoyl-[acyl-carrier protein]  (cytosol)
   Genes: WP_012883671.1 or WP_012884253.1 or WP_012886765.1

15. Enoyl-[acyl-carrier-protein] reductase (NADH) (n-C10:0), EC 2.3.1.-
   H+ + NADH + Trans-Dec-2-enoyl-[acyl-carrier protein] → Decanoyl-ACP (n-C10:0ACP) + NAD+  (cytosol)
   Genes: WP_012884105.1 or WP_012884394.1

16. 3-oxoacyl-[acyl-carrier-protein] synthase (n-C12:0), EC 2.3.1.86
   Decanoyl-ACP (n-C10:0ACP) + H+ + Malonyl-[acyl-carrier protein] → 3-Oxododecanoyl-[acyl-carrier protein] + Acyl carrier protein + CO2  (cytosol)
   Genes: WP_012884114.1 or WP_012884281.1 or WP_012885433.1 or WP_012886771.1 or WP_012886774.1

17. 3-oxoacyl-[acyl-carrier-protein] reductase (n-C12:0), EC 2.3.1.86
   3-Oxododecanoyl-[acyl-carrier protein] + H+ + NADPH ⇌ (R)-3-Hydroxydodecanoyl-[acyl-carrier protein] + NADP+  (cytosol)
   Genes: WP_012883192.1 or WP_012884280.1

18. 3-hydroxyacyl-[acyl-carrier-protein] dehydratase (n-C12:0), EC 4.2.1.59
   (R)-3-Hydroxydodecanoyl-[acyl-carrier protein] → H2O + Trans-Dodec-2-enoyl-[acyl-carrier protein]  (cytosol)
   Genes: WP_012883671.1 or WP_012884253.1 or WP_012886765.1

19. Enoyl-[acyl-carrier-protein] reductase (NADH) (n-C12:0), EC 2.3.1.-
   H+ + NADH + Trans-Dodec-2-enoyl-[acyl-carrier protein] → Dodecanoyl-ACP (n-C12:0ACP) + NAD+  (cytosol)
   Genes: WP_012884105.1 or WP_012884394.1

20. 3-oxoacyl-[acyl-carrier-protein] synthase (n-C14:0), EC 2.3.1.86
   Dodecanoyl-ACP (n-C12:0ACP) + H+ + Malonyl-[acyl-carrier protein] → 3-Oxotetradecanoyl-[acyl-carrier protein] + Acyl carrier protein + CO2  (cytosol)
   Genes: WP_012884114.1 or WP_012884281.1 or WP_012885433.1 or WP_012886771.1 or WP_012886774.1

21. 3-oxoacyl-[acyl-carrier-protein] reductase (n-C14:0), EC 2.3.1.86
   3-Oxotetradecanoyl-[acyl-carrier protein] + H+ + NADPH ⇌ (R)-3-Hydroxytetradecanoyl-[acyl-carrier protein] + NADP+  (cytosol)
   Genes: WP_012883192.1 or WP_012884280.1

22. 3-hydroxyacyl-[acyl-carrier-protein] dehydratase (n-C14:0), EC 4.2.1.59
   (R)-3-Hydroxytetradecanoyl-[acyl-carrier protein] → H2O + Trans-Tetradec-2-enoyl-[acyl-carrier protein]  (cytosol)
   Genes: WP_012883671.1 or WP_012884253.1 or WP_012886765.1

23. Enoyl-[acyl-carrier-protein] reductase (NADH) (n-C14:0), EC 2.3.1.-
   H+ + NADH + Trans-Tetradec-2-enoyl-[acyl-carrier protein] → Myristoyl-ACP (n-C14:0ACP) + NAD+  (cytosol)
   Genes: WP_012884105.1 or WP_012884394.1

24. 3-oxoacyl-[acyl-carrier-protein] synthase (n-C16:0), EC 2.3.1.86
   H+ + Malonyl-[acyl-carrier protein] + Myristoyl-ACP (n-C14:0ACP) → 3-Oxohexadecanoyl-[acyl-carrier protein] + Acyl carrier protein + CO2  (cytosol)
   Genes: WP_012884114.1 or WP_012884281.1 or WP_012885433.1 or WP_012886771.1 or WP_012886774.1

25. 3-oxoacyl-[acyl-carrier-protein] reductase (n-C16:0), EC 2.3.1.86
   3-Oxohexadecanoyl-[acyl-carrier protein] + H+ + NADPH ⇌ R-3-hydroxypalmitoyl-[acyl-carrier protein] + NADP+  (cytosol)
   Genes: WP_012883192.1 or WP_012884280.1

26. 3-hydroxyacyl-[acyl-carrier-protein] dehydratase (n-C16:0), EC 4.2.1.59
   R-3-hydroxypalmitoyl-[acyl-carrier protein] → H2O + Trans-Hexadec-2-enoyl-[acyl-carrier protein]  (cytosol)
   Genes: WP_012883671.1 or WP_012884253.1 or WP_012886765.1

27. Enoyl-[acyl-carrier-protein] reductase (NADH) (n-C16:0), EC 1.3.1.9
   H+ + NADH + Trans-Hexadec-2-enoyl-[acyl-carrier protein] → NAD+ + Palmitoyl-ACP (n-C16:0ACP)  (cytosol)
   Genes: WP_012884105.1 or WP_012884394.1

28. 3-oxoacyl-[acyl-carrier-protein] synthase (n-C18:0), EC 2.3.1.41
   H+ + Malonyl-[acyl-carrier protein] + Palmitoyl-ACP (n-C16:0ACP) → 3-Oxooctadecanoyl-[acyl-carrier protein] + Acyl carrier protein + CO2  (cytosol)
   Genes: WP_012884281.1 or WP_012885433.1 or WP_012886771.1 or WP_012886774.1

29. 3-oxoacyl-[acyl-carrier-protein] reductase (n-C18:0), EC 1.1.1.100
   3-Oxooctadecanoyl-[acyl-carrier protein] + H+ + NADPH ⇌ (R)-3-Hydroxyoctadecanoyl-[acyl-carrier protein] + NADP+  (cytosol)
   Genes: WP_012883192.1 or WP_012884280.1

30. 3-hydroxyacyl-[acyl-carrier-protein] dehydratase (n-C18:0), EC 4.2.1.61
   (R)-3-Hydroxyoctadecanoyl-[acyl-carrier protein] → H2O + Trans-octadec-2-enoyl-[acyl-carrier protein]  (cytosol)
   Genes: WP_012883671.1 or WP_012884253.1 or WP_012886765.1

31. Enoyl-[acyl-carrier-protein] reductase (NADH) (n-C18:0), EC 1.3.1.9
   H+ + NADH + Trans-octadec-2-enoyl-[acyl-carrier protein] → NAD+ + Octadecanoyl-ACP (n-C18:0ACP)  (cytosol)
   Genes: WP_012884105.1 or WP_012884394.1

32. Enoyl-[acyl-carrier-protein] reductase (NADPH) (n-C18:0), EC 1.3.1.10
   H+ + NADPH + Trans-octadec-2-enoyl-[acyl-carrier protein] → NADP+ + Octadecanoyl-ACP (n-C18:0ACP)  (cytosol)
   Genes: WP_012884394.1

33. Acyl-[acyl-carrier-protein] synthetase (n-C14:0), EC 6.2.1.20
   Acyl carrier protein + ATP + Tetradecanoate (n-C14:0) → AMP + Myristoyl-ACP (n-C14:0ACP) + Diphosphate  (cytosol)
   Genes: WP_012885148.1 or WP_012886036.1 or (WP_012765204.1 and WP_012886036.1)

34. Fatty-acyl-ACP hydrolase, EC 3.1.2.14
   H2O + Myristoyl-ACP (n-C14:0ACP) → Acyl carrier protein + H+ + Tetradecanoate (n-C14:0)  (cytosol)
   Genes: WP_012883730.1

35. Acyl-[acyl-carrier-protein] synthetase  (n-C14:1), EC 6.2.1.20
   Acyl carrier protein + ATP + Tetradecenoate (n-C14:1) → AMP + Diphosphate + Cis-tetradec-7-enoyl-[acyl-carrier protein] (n-C14:1)  (cytosol)
   Genes: WP_012885148.1 or WP_012886036.1 or (WP_012765204.1 and WP_012886036.1)

36. 3-oxoacyl-[acyl-carrier-protein] synthase (n-C16:1), EC 2.3.1.41
   H+ + Malonyl-[acyl-carrier protein] + Cis-tetradec-7-enoyl-[acyl-carrier protein] (n-C14:1) → 3-oxo-cis-palm-9-eoyl-[acyl-carrier protein] + Acyl carrier protein + CO2  (cytosol)
   Genes: WP_012885433.1 or WP_012886771.1 or WP_012886774.1

37. 3-oxoacyl-[acyl-carrier-protein] reductase (n-C16:1), EC 1.1.1.100
   3-oxo-cis-palm-9-eoyl-[acyl-carrier protein] + H+ + NADPH → (R)-3-hydroxy-cis-palm-9-eoyl-[acyl-carrier protein] + NADP+  (cytosol)
   Genes: WP_012883192.1 or WP_012884280.1

38. 3-hydroxyacyl-[acyl-carrier-protein] dehydratase (n-C16:1), EC 4.2.1.61
   (R)-3-hydroxy-cis-palm-9-eoyl-[acyl-carrier protein] → H2O + Trans-3-cis-9-palmitoleoyl-[acyl-carrier protein]  (cytosol)
   Genes: WP_012883671.1 or WP_012884253.1 or WP_012886765.1

39. Enoyl-[acyl-carrier-protein] reductase (NADH) (n-C16:1), EC 1.3.1.9
   H+ + NADH + Trans-3-cis-9-palmitoleoyl-[acyl-carrier protein] → Cis-hexadec-9-enoyl-[acyl-carrier protein] (n-C16:1) + NAD+  (cytosol)
   Genes: WP_012884105.1 or WP_012884394.1

40. 3-oxoacyl-[acyl-carrier-protein] synthase (n-C18:1), EC 2.3.1.179
   H+ + Cis-hexadec-9-enoyl-[acyl-carrier protein] (n-C16:1) + Malonyl-[acyl-carrier protein] → 3-oxo-cis-vacc-11-enoyl-[acyl-carrier protein] + Acyl carrier protein + CO2  (cytosol)
   Genes: WP_012884281.1 or WP_012886771.1 or WP_012886774.1

41. 3-oxoacyl-[acyl-carrier-protein] reductase (n-C18:1), EC 1.1.1.100
   3-oxo-cis-vacc-11-enoyl-[acyl-carrier protein] + H+ + NADPH → (R)-3-hydroxy-cis-vacc-11-enoyl-[acyl-carrier protein] + NADP+  (cytosol)
   Genes: WP_012883192.1 or WP_012884280.1

42. 3-hydroxyacyl-[acyl-carrier-protein] dehydratase (n-C18:1), EC 4.2.1.61
   (R)-3-hydroxy-cis-vacc-11-enoyl-[acyl-carrier protein] → H2O + Trans-3-cis-11-vacceoyl-[acyl-carrier protein]  (cytosol)
   Genes: WP_012883671.1 or WP_012884253.1 or WP_012886765.1

43. Enoyl-[acyl-carrier-protein] reductase (NADH) (n-C18:1), EC 1.3.1.9
   H+ + NADH + Trans-3-cis-11-vacceoyl-[acyl-carrier protein] → NAD+ + Cis-octadec-11-enoyl-[acyl-carrier protein] (n-C18:1)  (cytosol)
   Genes: WP_012884105.1 or WP_012884394.1

44. Enoyl-[acyl-carrier-protein] reductase (NADPH) (n-C18:1), EC 1.3.1.10
   H+ + NADPH + Trans-3-cis-11-vacceoyl-[acyl-carrier protein] → NADP+ + Cis-octadec-11-enoyl-[acyl-carrier protein] (n-C18:1)  (cytosol)
   Genes: WP_012884394.1

45. Acyl-[acyl-carrier-protein] synthetase  (n-C16:0), EC 6.2.1.20
   Acyl carrier protein + ATP + Hexadecanoate (n-C16:0) → AMP + Palmitoyl-ACP (n-C16:0ACP) + Diphosphate  (cytosol)
   Genes: WP_012885148.1 or WP_012886036.1 or (WP_012765204.1 and WP_012886036.1)

46. Fatty-acyl-ACP hydrolase, EC 3.1.2.14
   H2O + Palmitoyl-ACP (n-C16:0ACP) → Acyl carrier protein + H+ + Hexadecanoate (n-C16:0)  (cytosol)
   Genes: WP_012883730.1

47. Acyl-[acyl-carrier-protein] synthetase  (n-C16:1)
   Acyl carrier protein + ATP + Hexadecenoate (n-C16:1) → AMP + Cis-hexadec-9-enoyl-[acyl-carrier protein] (n-C16:1) + Diphosphate  (cytosol)
   Genes: WP_012885148.1 or WP_012886036.1 or (WP_012765204.1 and WP_012886036.1)

48. Fatty-acyl-ACP hydrolase, EC 3.1.2.14
   H2O + Cis-hexadec-9-enoyl-[acyl-carrier protein] (n-C16:1) → Acyl carrier protein + H+ + Hexadecenoate (n-C16:1)  (cytosol)
   Genes: WP_012883730.1

49. Acyl-[acyl-carrier-protein] synthetase  (n-C18:1)
   Acyl carrier protein + ATP + Octadecenoate (n-C18:1) → AMP + Cis-octadec-11-enoyl-[acyl-carrier protein] (n-C18:1) + Diphosphate  (cytosol)
   Genes: WP_012885148.1 or WP_012886036.1 or (WP_012765204.1 and WP_012886036.1)

50. Acyl-[acyl-carrier-protein] synthetase  (n-C18:0), EC 6.2.1.20
   Acyl carrier protein + ATP + Octadecanoate (n-C18:0) → AMP + Octadecanoyl-ACP (n-C18:0ACP) + Diphosphate  (cytosol)
   Genes: WP_012885148.1 or (WP_012765204.1 and WP_012886036.1)

51. Acyl-[acyl-carrier-protein] synthetase  (n-C12:0), EC 6.2.1.
   Acyl carrier protein + ATP + Dodecanoate (n-C12:0) → AMP + Dodecanoyl-ACP (n-C12:0ACP) + Diphosphate  (cytosol)
   Genes: WP_012885148.1 or (WP_012765204.1 and WP_012886036.1)

52. Fatty-acyl-ACP hydrolase, EC 3.1.2.21
   Dodecanoyl-ACP (n-C12:0ACP) + H2O → Acyl carrier protein + Dodecanoate (n-C12:0) + H+  (cytosol)
   Genes: WP_012883730.1

53. Acyl-[acyl-carrier-protein] synthetase  (n-C10:0), EC 6.2.1.20
   Acyl carrier protein + ATP + Decanoate (n-C10:0) → AMP + Decanoyl-ACP (n-C10:0ACP) + Diphosphate  (cytosol)
   Genes: WP_012885148.1 or (WP_012765204.1 and WP_012886036.1)

54. Fatty-acyl-ACP hydrolase, EC 3.1.2.21
   Decanoyl-ACP (n-C10:0ACP) + H2O → Acyl carrier protein + Decanoate (n-C10:0) + H+  (cytosol)
   Genes: WP_012883730.1

55. Acyl-[acyl-carrier-protein] synthetase  (n-C8:0), EC 6.2.1.
   Acyl carrier protein + ATP + Octanoate (n-C8:0) → AMP + Octanoyl-ACP (n-C8:0ACP) + Diphosphate  (cytosol)
   Genes: WP_012885148.1 or (WP_012765204.1 and WP_012886036.1)

56. Fatty-acyl-ACP hydrolase, EC 3.1.2.21
   H2O + Octanoyl-ACP (n-C8:0ACP) → Acyl carrier protein + H+ + Octanoate (n-C8:0)  (cytosol)
   Genes: WP_012883730.1

57. Enoyl-[acyl-carrier-protein] reductase (NADPH) (n-C16:1), EC 1.3.1.10
   H+ + NADPH + Trans-3-cis-9-palmitoleoyl-[acyl-carrier protein] → Cis-hexadec-9-enoyl-[acyl-carrier protein] (n-C16:1) + NADP+  (cytosol)
   Genes: WP_012884394.1

58. Fatty-acyl-ACP hydrolase, EC 3.1.2.14
   H2O + Cis-tetradec-7-enoyl-[acyl-carrier protein] (n-C14:1) → Acyl carrier protein + H+ + Tetradecenoate (n-C14:1)  (cytosol)
   Genes: WP_012883730.1

59. Enoyl-[acyl-carrier-protein] reductase (NADPH) (n-C16:0), EC 1.3.1.10
   H+ + NADPH + Trans-Hexadec-2-enoyl-[acyl-carrier protein] → NADP+ + Palmitoyl-ACP (n-C16:0ACP)  (cytosol)
   Genes: WP_012884394.1

60. Enoyl-[acyl-carrier-protein] reductase (NADPH) (n-C14:0), EC 2.3.1.86
   H+ + NADPH + Trans-Tetradec-2-enoyl-[acyl-carrier protein] → Myristoyl-ACP (n-C14:0ACP) + NADP+  (cytosol)
   Genes: WP_012884394.1

61. Enoyl-[acyl-carrier-protein] reductase (NADPH) (n-C12:0), EC 2.3.1.86
   H+ + NADPH + Trans-Dodec-2-enoyl-[acyl-carrier protein] → Dodecanoyl-ACP (n-C12:0ACP) + NADP+  (cytosol)
   Genes: WP_012884394.1

62. Enoyl-[acyl-carrier-protein] reductase (NADPH) (n-C10:0), EC 2.3.1.86
   H+ + NADPH + Trans-Dec-2-enoyl-[acyl-carrier protein] → Decanoyl-ACP (n-C10:0ACP) + NADP+  (cytosol)
   Genes: WP_012884394.1

63. Trans-2-decenoyl-ACP isomerase
   Trans-Dec-2-enoyl-[acyl-carrier protein] ⇌ Cis-dec-3-enoyl-[acyl-carrier protein] (n-C10:1)  (cytosol)
   Genes: WP_012884253.1 or WP_012886765.1

64. 3-oxoacyl-[acyl-carrier-protein] synthase (n-C12:1), EC 2.3.1.41
   Cis-dec-3-enoyl-[acyl-carrier protein] (n-C10:1) + H+ + Malonyl-[acyl-carrier protein] → 3-oxo-cis-dodec-5-enoyl-[acyl-carrier protein] + Acyl carrier protein + CO2  (cytosol)
   Genes: WP_012885433.1 or WP_012886771.1 or WP_012886774.1

65. 3-oxoacyl-[acyl-carrier-protein] reductase (n-C12:1), EC 1.1.1.100
   3-oxo-cis-dodec-5-enoyl-[acyl-carrier protein] + H+ + NADPH → (R)-3-hydroxy-cis-dodec-5-enoyl-[acyl-carrier protein] + NADP+  (cytosol)
   Genes: WP_012883192.1 or WP_012884280.1

66. 3-hydroxyacyl-[acyl-carrier-protein] dehydratase (n-C12:1), EC 4.2.1.61
   (R)-3-hydroxy-cis-dodec-5-enoyl-[acyl-carrier protein] → H2O + Trans-3-cis-5-dodecenoyl-[acyl-carrier protein]  (cytosol)
   Genes: WP_012883671.1 or WP_012884253.1 or WP_012886765.1

67. Enoyl-[acyl-carrier-protein] reductase (NADH) (n-C12:1), EC 1.3.1.9
   H+ + NADH + Trans-3-cis-5-dodecenoyl-[acyl-carrier protein] → Cis-dodec-5-enoyl-[acyl-carrier protein] (n-C12:1) + NAD+  (cytosol)
   Genes: WP_012884105.1 or WP_012884394.1

68. 3-oxoacyl-[acyl-carrier-protein] synthase (n-C14:1), EC 2.3.1.41
   Cis-dodec-5-enoyl-[acyl-carrier protein] (n-C12:1) + H+ + Malonyl-[acyl-carrier protein] → 3-oxo-cis-myristol-7-eoyl-[acyl-carrier protein] + Acyl carrier protein + CO2  (cytosol)
   Genes: WP_012885433.1 or WP_012886771.1 or WP_012886774.1

69. 3-oxoacyl-[acyl-carrier-protein] reductase (n-C14:1), EC 1.1.1.100
   3-oxo-cis-myristol-7-eoyl-[acyl-carrier protein] + H+ + NADPH → (R)-3-hydroxy-cis-myristol-7-eoyl-[acyl-carrier protein] + NADP+  (cytosol)
   Genes: WP_012883192.1 or WP_012884280.1

70. 3-hydroxyacyl-[acyl-carrier-protein] dehydratase (n-C14:1), EC 4.2.1.61
   (R)-3-hydroxy-cis-myristol-7-eoyl-[acyl-carrier protein] → H2O + Trans-3-cis-7-myristoleoyl-[acyl-carrier protein]  (cytosol)
   Genes: WP_012883671.1 or WP_012884253.1 or WP_012886765.1

71. Enoyl-[acyl-carrier-protein] reductase (NADH) (n-C14:1), EC 1.3.1.9
   H+ + NADH + Trans-3-cis-7-myristoleoyl-[acyl-carrier protein] → NAD+ + Cis-tetradec-7-enoyl-[acyl-carrier protein] (n-C14:1)  (cytosol)
   Genes: WP_012884105.1 or WP_012884394.1

72. Enoyl-[acyl-carrier-protein] reductase (NADPH) (n-C14:1), EC 1.3.1.10
   H+ + NADPH + Trans-3-cis-7-myristoleoyl-[acyl-carrier protein] → NADP+ + Cis-tetradec-7-enoyl-[acyl-carrier protein] (n-C14:1)  (cytosol)
   Genes: WP_012884394.1

73. Enoyl-[acyl-carrier-protein] reductase (NADPH) (n-C12:1), EC 1.3.1.10
   H+ + NADPH + Trans-3-cis-5-dodecenoyl-[acyl-carrier protein] → Cis-dodec-5-enoyl-[acyl-carrier protein] (n-C12:1) + NADP+  (cytosol)
   Genes: WP_012884394.1

74. Enoyl-[acyl-carrier-protein] reductase (NADPH) (n-C8:0), EC 2.3.1.86
   H+ + NADPH + Trans-Oct-2-enoyl-[acyl-carrier protein] → NADP+ + Octanoyl-ACP (n-C8:0ACP)  (cytosol)
   Genes: WP_012884394.1

75. Enoyl-[acyl-carrier-protein] reductase (NADPH) (n-C6:0), EC 2.3.1.86
   H+ + NADPH + Trans-Hex-2-enoyl-[acyl-carrier protein] → Hexanoyl-ACP (n-C6:0ACP) + NADP+  (cytosol)
   Genes: WP_012884394.1

76. Enoyl-[acyl-carrier-protein] reductase (NADPH) (n-C4:0), EC 2.3.1.86
   But-2-enoyl-[acyl-carrier protein] + H+ + NADPH → Butyryl-ACP (n-C4:0ACP) + NADP+  (cytosol)
   Genes: WP_012884394.1

77. D-alanine-D-alanine ligase (reversible), EC 6.3.2.4
   2 D-Alanine + ATP ⇌ ADP + D-Alanyl-D-alanine + H+ + Phosphate  (cytosol)
   Genes: WP_012883442.1

78. UDP-N-acetylmuramoyl-L-alanyl-D-glutamyl-meso-2,6-diaminopimeloyl-D-alanyl-D-alanine synthetase, EC 6.3.2.10
   D-Alanyl-D-alanine + ATP + UDP-N-acetylmuramoyl-L-alanyl-D-gamma-glutamyl-meso-2,6-diaminopimelate → ADP + H+ + Phosphate + UDP-N-acetylmuramoyl-L-alanyl-D-glutamyl-meso-2,6-diaminopimeloyl-D-alanyl-D-alanine  (cytosol)
   Genes: WP_012886167.1

79. Phospho-N-acetylmuramoyl-pentapeptide-transferase (meso-2,6-diaminopimelate), EC 2.7.8.13
   Undecaprenyl phosphate + UDP-N-acetylmuramoyl-L-alanyl-D-glutamyl-meso-2,6-diaminopimeloyl-D-alanyl-D-alanine → Undecaprenyl-diphospho-N-acetylmuramoyl-L-alanyl-D-glutamyl-meso-2,6-diaminopimeloyl-D-alanyl-D-alanine + UMP  (cytosol)
   Genes: WP_012886166.1

80. UDP-N-acetylglucosamine-N-acetylmuramyl-(pentapeptide)pyrophosphoryl-undecaprenol N-acetylglucosamine transferase, EC 2.4.1.227
   UDP-N-acetyl-D-glucosamine + Undecaprenyl-diphospho-N-acetylmuramoyl-L-alanyl-D-glutamyl-meso-2,6-diaminopimeloyl-D-alanyl-D-alanine → H+ + Undecaprenyl-diphospho-N-acetylmuramoyl-(N-acetylglucosamine)-L-ala-D-glu-meso-2,6-diaminopimeloyl-D-ala-D-ala + UDP  (cytosol)
   Genes: WP_012886163.1

81. Ethanolamine ammonia-lyase, EC 4.3.1.7
   Ethanolamine → Acetaldehyde + Ammonium  (cytosol)

82. Fatty-acid-CoA ligase (decanoate transport via vectoral Co-A coupling)
   ATP [cytosol] + CoA [cytosol] + Decanoate (n-C10:0) [periplasm] + H+ [periplasm] → AMP [cytosol] + Decanoyl-CoA (n-C10:0CoA) [cytosol] + H+ [cytosol] + Diphosphate [cytosol]
   Genes: WP_012884658.1 or WP_012885148.1 or WP_041164283.1

83. Fatty-acid-CoA thioesterase (decanoate), EC 3.1.2.2
   Decanoyl-CoA (n-C10:0CoA) + H2O → CoA + Decanoate (n-C10:0) + H+  (cytosol)
   Genes: WP_012883771.1

84. Fatty-acid-CoA ligase (dodecanoate transport via vectoral Co-A coupling)
   ATP [cytosol] + CoA [cytosol] + Dodecanoate (n-C12:0) [periplasm] + H+ [periplasm] → AMP [cytosol] + Dodecanoyl-CoA (n-C12:0CoA) [cytosol] + H+ [cytosol] + Diphosphate [cytosol]
   Genes: WP_012884658.1 or WP_012885148.1 or WP_041164283.1

85. Fatty-acid-CoA thioesterase (dodecanoate), EC 3.1.2.2
   Dodecanoyl-CoA (n-C12:0CoA) + H2O → CoA + Dodecanoate (n-C12:0) + H+  (cytosol)
   Genes: WP_012883771.1

86. Fatty-acid-CoA ligase (tetradecanoate transport via vectoral Co-A coupling)
   ATP [cytosol] + CoA [cytosol] + H+ [periplasm] + Tetradecanoate (n-C14:0) [periplasm] → AMP [cytosol] + H+ [cytosol] + Diphosphate [cytosol] + Tetradecanoyl-CoA (n-C14:0CoA) [cytosol]
   Genes: WP_012884658.1 or WP_012885148.1 or WP_041164283.1

87. Fatty-acid-CoA thioesterase (tetradecanoate), EC 3.1.2.2
   H2O + Tetradecanoyl-CoA (n-C14:0CoA) → CoA + H+ + Tetradecanoate (n-C14:0)  (cytosol)
   Genes: WP_012883771.1 or WP_012884802.1

88. Fatty-acid-CoA ligase (tetradecenoate transport via vectoral Co-A coupling)
   ATP [cytosol] + CoA [cytosol] + H+ [periplasm] + Tetradecenoate (n-C14:1) [periplasm] → AMP [cytosol] + H+ [cytosol] + Diphosphate [cytosol] + Tetradecenoyl-CoA (n-C14:1CoA) [cytosol]
   Genes: WP_012884658.1 or WP_012885148.1 or WP_041164283.1

89. Fatty-acid-CoA thioesterase (tetradecenoate)
   H2O + Tetradecenoyl-CoA (n-C14:1CoA) → CoA + H+ + Tetradecenoate (n-C14:1)  (cytosol)
   Genes: WP_012883771.1

90. Fatty-acid-CoA ligase (hexadecanoate transport via vectoral Co-A coupling)
   ATP [cytosol] + CoA [cytosol] + H+ [periplasm] + Hexadecanoate (n-C16:0) [periplasm] → AMP [cytosol] + H+ [cytosol] + Palmitoyl-CoA (n-C16:0CoA) [cytosol] + Diphosphate [cytosol]
   Genes: WP_012884658.1 or WP_012885148.1 or WP_041164283.1

91. Fatty-acid-CoA thioesterase (hexadecanoate), EC 3.1.2.22
   H2O + Palmitoyl-CoA (n-C16:0CoA) → CoA + H+ + Hexadecanoate (n-C16:0)  (cytosol)
   Genes: WP_012883771.1 or WP_012884802.1

92. Fatty-acid-CoA ligase (hexadecenoate transport via vectoral Co-A coupling)
   ATP [cytosol] + CoA [cytosol] + H+ [periplasm] + Hexadecenoate (n-C16:1) [periplasm] → AMP [cytosol] + H+ [cytosol] + Hexadecenoyl-CoA (n-C16:1CoA) [cytosol] + Diphosphate [cytosol]
   Genes: WP_012884658.1 or WP_012885148.1 or WP_041164283.1

93. Fatty-acid-CoA thioesterase (hexadecenoate)
   H2O + Hexadecenoyl-CoA (n-C16:1CoA) → CoA + H+ + Hexadecenoate (n-C16:1)  (cytosol)
   Genes: WP_012883771.1 or WP_012884802.1

94. Fatty-acid-CoA ligase (octadecanoate transport via vectoral Co-A coupling)
   ATP [cytosol] + CoA [cytosol] + H+ [periplasm] + Octadecanoate (n-C18:0) [periplasm] → AMP [cytosol] + H+ [cytosol] + Diphosphate [cytosol] + Stearoyl-CoA (n-C18:0CoA) [cytosol]
   Genes: WP_012884658.1 or WP_012885148.1 or WP_041164283.1

95. Fatty-acid-CoA thioesterase (octadecanoate), EC 3.1.2.2
   H2O + Stearoyl-CoA (n-C18:0CoA) → CoA + H+ + Octadecanoate (n-C18:0)  (cytosol)
   Genes: WP_012883771.1

96. Fatty-acid-CoA ligase (octadecenoate transport via vectoral Co-A coupling)
   ATP [cytosol] + CoA [cytosol] + H+ [periplasm] + Octadecenoate (n-C18:1) [periplasm] → AMP [cytosol] + H+ [cytosol] + Octadecenoyl-CoA (n-C18:1CoA) [cytosol] + Diphosphate [cytosol]
   Genes: WP_012884658.1 or WP_012885148.1 or WP_041164283.1

97. Fatty-acid-CoA thioesterase (octadecenoate)
   H2O + Octadecenoyl-CoA (n-C18:1CoA) → CoA + H+ + Octadecenoate (n-C18:1)  (cytosol)
   Genes: WP_012883771.1

98. Fatty-acid-CoA ligase (hexanoate transport via vectoral Co-A coupling)
   ATP [cytosol] + CoA [cytosol] + H+ [periplasm] + Hexanoate (n-C6:0) [periplasm] → AMP [cytosol] + H+ [cytosol] + Hexanoyl-CoA (n-C6:0CoA) [cytosol] + Diphosphate [cytosol]
   Genes: WP_012884658.1 or WP_012885148.1 or WP_041164283.1

99. Fatty-acid-CoA thioesterase (hexanoate)
   H2O + Hexanoyl-CoA (n-C6:0CoA) → CoA + H+ + Hexanoate (n-C6:0)  (cytosol)
   Genes: WP_012883771.1

100. Fatty-acid-CoA ligase (octanoate transport via vectoral Co-A coupling)
   ATP [cytosol] + CoA [cytosol] + H+ [periplasm] + Octanoate (n-C8:0) [periplasm] → AMP [cytosol] + H+ [cytosol] + Octanoyl-CoA (n-C8:0CoA) [cytosol] + Diphosphate [cytosol]
   Genes: WP_012884658.1 or WP_012885148.1 or WP_041164283.1

101. Fatty-acid-CoA thioesterase (octanoate)
   H2O + Octanoyl-CoA (n-C8:0CoA) → CoA + H+ + Octanoate (n-C8:0)  (cytosol)
   Genes: WP_012883771.1

102. Glucosamine-1-phosphate N-acetyltransferase, EC 2.3.1.157
   Acetyl-CoA + D-Glucosamine 1-phosphate → N-Acetyl-D-glucosamine 1-phosphate + CoA + H+  (cytosol)
   Genes: WP_012884517.1 or WP_012886755.1

103. UDP-N-acetylglucosamine diphosphorylase, EC 2.7.7.23
   N-Acetyl-D-glucosamine 1-phosphate + H+ + UTP → Diphosphate + UDP-N-acetyl-D-glucosamine  (cytosol)
   Genes: WP_012884517.1 or WP_012886755.1

104. UDP-N-acetylglucosamine:undecaprenylphosphate N-acetylglucosamine -1-phosphate transferase
   UDP-N-acetyl-D-glucosamine + Undecaprenyl phosphate → UMP + Undecaprenyl diphospho N-acetyl-glucosamine  (cytosol)
   Genes: WP_012886500.1

105. UDP-N-acetyl-D-mannosaminuronic acid transferase, EC 2.4.1.180
   UDP-N-acetyl-D-mannosaminouronate + Undecaprenyl diphospho N-acetyl-glucosamine → H+ + UDP + Undecaprenyl-diphospho-N-acetylglucosamine-N-acetylmannosaminuronate  (cytosol)
   Genes: WP_012886491.1

106. DTDP-N-4-acetamido-4,6-dideoxy-D-galactose transferase, EC 2.4.1.325
   DTDP-4-acetamido-4,6-dideoxy-D-galactose + Undecaprenyl-diphospho-N-acetylglucosamine-N-acetylmannosaminuronate → DTDP + H+ + Undecaprenyl-diphospho N-acetylglucosamine-N-acetylmannosaminuronate-N-acetamido-4,6-dideoxy-D-galactose  (cytosol)
   Genes: WP_012886492.1 or WP_012886493.1

107. UDP-N-acetylglucosamine 2-epimerase, EC 5.1.3.14
   UDP-N-acetyl-D-glucosamine ⇌ UDP-N-acetyl-D-mannosamine  (cytosol)
   Genes: WP_012883396.1 or WP_012886498.1

108. UDP-N-acetyl-D-mannosamine oxidoreductase, EC 1.1.1.336
   H2O + 2 NAD+ + UDP-N-acetyl-D-mannosamine → 3 H+ + 2 NADH + UDP-N-acetyl-D-mannosaminouronate  (cytosol)
   Genes: WP_012886497.1

109. UDP-N-acetylglucosamine 1-carboxyvinyltransferase, EC 2.5.1.7
   Phosphoenolpyruvate + UDP-N-acetyl-D-glucosamine → Phosphate + UDP-N-acetyl-3-O-(1-carboxyvinyl)-D-glucosamine  (cytosol)
   Genes: WP_012883047.1

110. UDP-N-acetylenolpyruvoylglucosamine reductase, EC 1.3.1.98
   H+ + NADPH + UDP-N-acetyl-3-O-(1-carboxyvinyl)-D-glucosamine → NADP+ + UDP-N-acetylmuramate  (cytosol)
   Genes: WP_012882954.1

111. UDP-N-acetylmuramoyl-L-alanine synthetase, EC 6.3.2.8
   L-Alanine + ATP + UDP-N-acetylmuramate → ADP + H+ + Phosphate + UDP-N-acetylmuramoyl-L-alanine  (cytosol)
   Genes: WP_012886162.1

112. UDP-N-acetylmuramoyl-L-alanyl-D-glutamate synthetase, EC 6.3.2.9
   ATP + D-Glutamate + UDP-N-acetylmuramoyl-L-alanine → ADP + H+ + Phosphate + UDP-N-acetylmuramoyl-L-alanyl-D-glutamate  (cytosol)
   Genes: WP_012886165.1

113. UDP-N-acetylmuramoyl-L-alanyl-D-glutamyl-meso-2,6-diaminopimelate synthetase, EC 6.3.2.13
   Meso-2,6-Diaminoheptanedioate + ATP + UDP-N-acetylmuramoyl-L-alanyl-D-glutamate → ADP + H+ + Phosphate + UDP-N-acetylmuramoyl-L-alanyl-D-gamma-glutamyl-meso-2,6-diaminopimelate  (cytosol)
   Genes: WP_012886168.1

114. Glucose-1-phosphate thymidylyltransferase, EC 2.7.7.24
   DTTP + D-Glucose 1-phosphate + H+ → DTDPglucose + Diphosphate  (cytosol)
   Genes: WP_012883388.1 or WP_012883964.1

115. DTDPglucose 4,6-dehydratase, EC 4.2.1.46
   DTDPglucose → DTDP-4-dehydro-6-deoxy-D-glucose + H2O  (cytosol)
   Genes: WP_012883387.1 or WP_012883963.1 or WP_012884075.1 or WP_095522548.1

116. DTDP-4-amino-4,6-dideoxy-D-glucose transaminase, EC 2.6.1.59
   DTDP-4-dehydro-6-deoxy-D-glucose + L-Glutamate → 2-Oxoglutarate + DTDP-4-amino-4,6-dideoxy-D-galactose  (cytosol)
   Genes: WP_012886495.1

117. DTDP-4-amino-4,6-dideoxy-D-glucose acetyltransferase, EC 2.3.1.210
   Acetyl-CoA + DTDP-4-amino-4,6-dideoxy-D-galactose → CoA + DTDP-4-acetamido-4,6-dideoxy-D-galactose + H+  (cytosol)
   Genes: WP_012886496.1

118. DTDP-4-dehydrorhamnose 3,5-epimerase, EC 5.1.3.13
   DTDP-4-dehydro-6-deoxy-D-glucose → DTDP-4-dehydro-6-deoxy-L-mannose  (cytosol)
   Genes: WP_012883389.1 or WP_012883965.1

119. DTDP-4-dehydrorhamnose reductase, EC 1.1.1.133
   DTDP-4-dehydro-6-deoxy-L-mannose + H+ + NADPH → DTDP-L-rhamnose + NADP+  (cytosol)
   Genes: WP_012883966.1

120. UTP-glucose-1-phosphate uridylyltransferase (irreversible), EC 2.7.7.9
   D-Glucose 1-phosphate + H+ + UTP → Diphosphate + UDPglucose  (cytosol)
   Genes: WP_012883974.1 or WP_012884817.1

121. UDPglucose 6-dehydrogenase, EC 1.1.1.22
   H2O + 2 NAD+ + UDPglucose → 3 H+ + 2 NADH + UDP-D-glucuronate  (cytosol)
   Genes: WP_012883973.1

122. Glutamine-fructose-6-phosphate transaminase, EC 2.6.1.16
   D-Fructose 6-phosphate + L-Glutamine → D-Glucosamine 6-phosphate + L-Glutamate  (cytosol)
   Genes: WP_012886756.1

123. Phosphoglucosamine mutase, EC 5.4.2.10
   D-Glucosamine 1-phosphate ⇌ D-Glucosamine 6-phosphate  (cytosol)
   Genes: WP_012883337.1

124. Glutamate racemase, EC 5.1.1.3
   D-Glutamate ⇌ L-Glutamate  (cytosol)
   Genes: WP_012886523.1

125. Myo-inositol 1-phosphatase, EC 3.1.3.25
   H2O + 1D-myo-Inositol 1-phosphate → Myo-Inositol + Phosphate  (cytosol)
   Genes: WP_012884717.1 or WP_012885717.1

126. Phospholipase A (phosphatidylglycerol)
   H2O + 0.02 Phosphatidylglycerol (Ecoli) → H+ + 0.36 Hexadecanoate (n-C16:0) + 0.07 Hexadecenoate (n-C16:1) + 0.5 Octadecenoate (n-C18:1) + 0.02 Tetradecanoate (n-C14:0) + 0.05 Tetradecenoate (n-C14:1) + 0.02 Acyl-glycerophosphoglycerol (E.coli)  (cytosol)
   Genes: WP_012886464.1

127. Lysophospholipase L (acyl-glycerophosphoglycerol)
   H2O + 0.02 Acyl-glycerophosphoglycerol (E.coli) → Glycerophosphoglycerol + H+ + 0.36 Hexadecanoate (n-C16:0) + 0.07 Hexadecenoate (n-C16:1) + 0.5 Octadecenoate (n-C18:1) + 0.02 Tetradecanoate (n-C14:0) + 0.05 Tetradecenoate (n-C14:1)  (cytosol)
   Genes: WP_012886460.1

128. Phosphlipase A (phosphatidylethanolamine)
   H2O + 0.02 Phosphatidylethanolamine (ecoli) → H+ + 0.36 Hexadecanoate (n-C16:0) + 0.07 Hexadecenoate (n-C16:1) + 0.5 Octadecenoate (n-C18:1) + 0.02 Tetradecanoate (n-C14:0) + 0.05 Tetradecenoate (n-C14:1) + 0.02 Acyl-glycerophosphoethanolamine (E.coli)  (cytosol)
   Genes: WP_012886464.1

129. Lysophospholipase L (acyl-glycerophosphoethanolamine)
   H2O + 0.02 Acyl-glycerophosphoethanolamine (E.coli) → Sn-Glycero-3-phosphoethanolamine + H+ + 0.36 Hexadecanoate (n-C16:0) + 0.07 Hexadecenoate (n-C16:1) + 0.5 Octadecenoate (n-C18:1) + 0.02 Tetradecanoate (n-C14:0) + 0.05 Tetradecenoate (n-C14:1)  (cytosol)
   Genes: WP_012886460.1

130. Undecaprenyl-diphosphatase
   H2O + Undecaprenyl diphosphate → H+ + Phosphate + Undecaprenyl phosphate  (cytosol)
   Genes: WP_012884376.1 or WP_012885100.1 or WP_012885985.1

131. Undecaprenyl phosphate 4-amino-4-deoxy L-arabinose synthase
   Undecaprenyl phosphate + Uridine 5''-diphospho-{beta}-4-deoxy-4-amino-L-arabinose → Undecaprenyl phosphate-4-amino-4-deoxy-L-arabinose + UDP  (cytosol)
   Genes: WP_012886790.1

132. Undecaprenyl-diphosphatase (periplasm)
   H2O + Undecaprenyl diphosphate → H+ + Phosphate + Undecaprenyl phosphate  (periplasm)
   Genes: WP_012884376.1 or WP_012885100.1 or WP_012885985.1

133. GDP-mannose phyrophosphatase, EC 3.6.1.21
   GDP-D-mannose + H2O → GMP + 2 H+ + D-Mannose 1-phosphate  (cytosol)
   Genes: WP_012883510.1

134. Mannose-1-phosphate guanylyltransferase (GDP), EC 2.7.7.22
   GDP + H+ + D-Mannose 1-phosphate → GDP-D-mannose + Phosphate  (cytosol)
   Genes: WP_012883970.1